Tetrahydrofolate biosynthesis in Actinomyces howellii

Class: Cofactor biosynthesis. Proteins placed by automatic annotation (unreviewed entries).

Sub-pathway: 2-amino-4-hydroxy-6-hydroxymethyl-7,8-dihydropteridine diphosphate from 7,8-dihydroneopterin triphosphate
Step 4 of 4: 2-amino-4-hydroxy-6-hydroxymethyldihydropteridine diphosphokinase (EC 2.7.6.3); dihydroneopterin aldolase (EC 4.1.2.25). Genes: folB (NCTC11636_01237, A0A448HGG2)
  6-hydroxymethyl-7,8-dihydropterin + ATP = (7,8-dihydropterin-6-yl)methyl diphosphate + AMP + H(+) [RHEA:11412]
  7,8-dihydroneopterin = 6-hydroxymethyl-7,8-dihydropterin + glycolaldehyde [RHEA:10540]

Sub-pathway: 7,8-dihydrofolate from 2-amino-4-hydroxy-6-hydroxymethyl-7,8-dihydropteridine diphosphate and 4-aminobenzoate
Step 1 of 2: dihydropteroate synthase (EC 2.5.1.15). Genes: folP1 (NCTC11636_01238, A0A3S4T9N3)
  (7,8-dihydropterin-6-yl)methyl diphosphate + 4-aminobenzoate = 7,8-dihydropteroate + diphosphate [RHEA:19949]

Not placed at a step:
Other members. Genes: dhfrIII (NCTC11636_02581, A0A3S5EH83)
